# Glycolysis / Gluconeogenesis - Tarenaya hassleriana (spider flower)
KEGG pathway thj00010
Organism: Tarenaya hassleriana (spider flower) (Eukaryotes > Plants > Eudicots > Caper family)
The steps and any description are KEGG's general ones. This genome's genes are matched to them by orthology.
Class: Metabolism > Carbohydrate metabolism

Glycolysis is the process of converting glucose into pyruvate and generating small amounts of ATP (energy) and NADH (reducing power). It is a central pathway that produces important precursor metabolites: six-carbon compounds of glucose-6P and fructose-6P and three-carbon compounds of glycerone-P, glyceraldehyde-3P, glycerate-3P, phosphoenolpyruvate, and pyruvate. Acetyl-CoA, another important precursor metabolite, is produced by oxidative decarboxylation of pyruvate. When the enzyme genes of this pathway are examined in completely sequenced genomes, the reaction steps of three-carbon compounds from glycerone-P to pyruvate form a conserved core module, which is found in almost all organisms and which sometimes contains operon structures in bacterial genomes. Gluconeogenesis is a synthesis pathway of glucose from noncarbohydrate precursors. It is essentially a reversal of glycolysis with minor variations of alternative paths.

Glycolysis (Embden-Meyerhof pathway), glucose => pyruvate (module M00001, complete in this genome)
1) alpha-D-Glucose => alpha-D-Glucose 6-phosphate. ATP + alpha-D-Glucose <=> ADP + alpha-D-Glucose 6-phosphate (R01786, EC 2.7.1.1). Catalysed by hexokinase: 104804004, 104804544, 104811184, 104814575.
2) alpha-D-Glucose 6-phosphate <=> D-Fructose 6-phosphate (R13199, EC 5.3.1.9). Catalysed by glucose-6-phosphate isomerase: 104798643, 104800044, 104806836.
3) D-Fructose 6-phosphate => D-Fructose 1,6-bisphosphate. ATP + D-Fructose 6-phosphate <=> ADP + D-Fructose 1,6-bisphosphate (R00756, EC 2.7.1.11). Catalysed by 6-phosphofructokinase 1: 104803746, 104803999, 104804170, 104806748, 104811728, 104813484, 104814585, 104817745, 104818304.
4) D-Fructose 1,6-bisphosphate <=> Glycerone phosphate + D-Glyceraldehyde 3-phosphate (R01068, EC 4.1.2.13). Catalysed by fructose-bisphosphate aldolase, class I: 104804115, 104805054, 104805087, 104807769, 104816369, 104817719, 104823226, 104823466, 104824793, 104827479.
5) Glycerone phosphate <=> D-Glyceraldehyde 3-phosphate. D-Glyceraldehyde 3-phosphate <=> Glycerone phosphate (R01015, EC 5.3.1.1). Catalysed by triosephosphate isomerase (TIM): 104804100, 104807802, 104810776, 104824276, 104824776.
6) D-Glyceraldehyde 3-phosphate <=> 3-Phospho-D-glyceroyl phosphate. D-Glyceraldehyde 3-phosphate + Orthophosphate + NAD+ <=> 3-Phospho-D-glyceroyl phosphate + NADH + H+ (R01061, EC 1.2.1.12). Catalysed by glyceraldehyde 3-phosphate dehydrogenase (phosphorylating): 104802386, 104805257, 104808134, 104812377, 104823967, 104824027, 104825695.
7) 3-Phospho-D-glyceroyl phosphate <=> 3-Phospho-D-glycerate. ATP + 3-Phospho-D-glycerate <=> ADP + 3-Phospho-D-glyceroyl phosphate (R01512, EC 2.7.2.3). Catalysed by phosphoglycerate kinase: 104812374, 104816987, 104816988, 104826339.
8) 3-Phospho-D-glycerate <=> 2-Phospho-D-glycerate. 2-Phospho-D-glycerate <=> 3-Phospho-D-glycerate (R01518, EC 5.4.2.11, 5.4.2.12). Catalysed by 2,3-bisphosphoglycerate-dependent phosphoglycerate mutase: 104800160; 2,3-bisphosphoglycerate-independent phosphoglycerate mutase: 104799818, 104803424; 2,3-bisphosphoglycerate-dependent phosphoglycerate mutase: 104821269.
9) 2-Phospho-D-glycerate <=> Phosphoenolpyruvate. 2-Phospho-D-glycerate <=> Phosphoenolpyruvate + H2O (R00658, EC 4.2.1.11). Catalysed by enolase 1/2/3: 104805113, 104808296, 104826300, 104827486.
10) Phosphoenolpyruvate => Pyruvate. ATP + Pyruvate <=> ADP + Phosphoenolpyruvate (R00200, EC 2.7.1.40). Catalysed by pyruvate kinase: 104798471, 104800354, 104808583, 104811715, 104813475, 104814428, 104816451, 104818158, 104818402, 104820738, 104822803, 104823473, 104825124, 104827491.

Gluconeogenesis, oxaloacetate => fructose-6P (module M00003, complete in this genome)
1) Oxaloacetate => Phosphoenolpyruvate. ATP + Oxaloacetate <=> ADP + Phosphoenolpyruvate + CO2 (R00341, EC 4.1.1.49). Catalysed by phosphoenolpyruvate carboxykinase (ATP): 104798690, 104824928.
2) Phosphoenolpyruvate <=> 2-Phospho-D-glycerate. Reaction R00658 (104805113, 104808296, 104826300, 104827486), as in step 9 of module M00001.
3) 2-Phospho-D-glycerate <=> 3-Phospho-D-glycerate. Reaction R01518 (104800160, 104799818, 104803424, 104821269), as in step 8 of module M00001.
4) 3-Phospho-D-glycerate <=> 3-Phospho-D-glyceroyl phosphate. Reaction R01512 (104812374, 104816987, 104816988, 104826339), as in step 7 of module M00001.
5) 3-Phospho-D-glyceroyl phosphate <=> D-Glyceraldehyde 3-phosphate. Reaction R01061 (104802386, 104805257, 104808134, 104812377, 104823967, 104824027, 104825695), as in step 6 of module M00001.
6) D-Glyceraldehyde 3-phosphate <=> Glycerone phosphate. Reaction R01015 (104804100, 104807802, 104810776, 104824276, 104824776), as in step 5 of module M00001.
7) Glycerone phosphate + D-Glyceraldehyde 3-phosphate <=> D-Fructose 1,6-bisphosphate. Reaction R01068 (104804115, 104805054, 104805087, 104807769, 104816369, 104817719, 104823226, 104823466, 104824793, 104827479), as in step 4 of module M00001.
8) D-Fructose 1,6-bisphosphate => D-Fructose 6-phosphate. D-Fructose 1,6-bisphosphate + H2O <=> D-Fructose 6-phosphate + Orthophosphate (R00762, EC 3.1.3.11). Catalysed by fructose-1,6-bisphosphatase I: 104805680, 104806855, 104809201, 104818451.

Pyruvate oxidation, pyruvate => acetyl-CoA (module M00307, complete in this genome)
1) Pyruvate + Thiamin diphosphate => 2-(alpha-Hydroxyethyl)thiamine diphosphate. Pyruvate + Thiamin diphosphate <=> 2-(alpha-Hydroxyethyl)thiamine diphosphate + CO2 (R00014, EC 1.2.4.1, 4.1.1.1). Catalysed by pyruvate dehydrogenase E1 component subunit alpha: 104801350, 104808849, 104819639, 104822067, 104825902; pyruvate dehydrogenase E1 component subunit beta: 104808262, 104812671, 104814305, 104825031, 104825476; pyruvate decarboxylase: 104805986, 104816205, 104823375, 104827046.
2) 2-(alpha-Hydroxyethyl)thiamine diphosphate + Enzyme N6-(lipoyl)lysine <=> [Dihydrolipoyllysine-residue acetyltransferase] S-acetyldihydrolipoyllysine + Thiamin diphosphate (R03270, EC 1.2.4.1). Catalysed by pyruvate dehydrogenase E1 component subunit alpha: 104801350, 104808849, 104819639, 104822067, 104825902; pyruvate dehydrogenase E1 component subunit beta: 104808262, 104812671, 104814305, 104825031, 104825476.
3) [Dihydrolipoyllysine-residue acetyltransferase] S-acetyldihydrolipoyllysine <=> Acetyl-CoA + Enzyme N6-(dihydrolipoyl)lysine. Acetyl-CoA + Enzyme N6-(dihydrolipoyl)lysine <=> CoA + [Dihydrolipoyllysine-residue acetyltransferase] S-acetyldihydrolipoyllysine (R02569, EC 2.3.1.12). Catalysed by pyruvate dehydrogenase E2 component (dihydrolipoyllysine-residue acetyltransferase): 104805952, 104810360, 104813373, 104822773, 104823502, 104825703.
- Alternative to steps 1-3: Pyruvate => Acetyl-CoA. Pyruvate + CoA + NAD+ <=> Acetyl-CoA + CO2 + NADH + H+ (R00209, EC 1.2.1.104). Catalysed by pyruvate dehydrogenase E1 component subunit alpha: 104801350, 104808849, 104819639, 104822067, 104825902; pyruvate dehydrogenase E1 component subunit beta: 104808262, 104812671, 104814305, 104825031, 104825476; dihydrolipoyl dehydrogenase: 104818858, 104820298, 104820322, 104821792; pyruvate dehydrogenase E2 component (dihydrolipoyllysine-residue acetyltransferase): 104805952, 104810360, 104813373, 104822773, 104823502, 104825703.
4) Enzyme N6-(dihydrolipoyl)lysine <=> Enzyme N6-(lipoyl)lysine. Enzyme N6-(dihydrolipoyl)lysine + NAD+ <=> Enzyme N6-(lipoyl)lysine + NADH + H+ (R07618, EC 1.8.1.4). Catalysed by dihydrolipoyl dehydrogenase: 104818858, 104820298, 104820322, 104821792.

Further reactions
- alpha-D-Glucose <=> beta-D-Glucose (R01602, EC 5.1.3.3). Catalysed by aldose 1-epimerase: 104802419, 104819435, 104820346, 104821439.
- beta-D-Glucose => beta-D-Glucose 6-phosphate. ATP + beta-D-Glucose <=> ADP + beta-D-Glucose 6-phosphate (R01600, EC 2.7.1.1). Catalysed by hexokinase: 104804004, 104804544, 104811184, 104814575.
- alpha-D-Glucose 6-phosphate <=> beta-D-Glucose 6-phosphate (R02739, EC 5.1.3.15, 5.3.1.9). Catalysed by glucose-6-phosphate 1-epimerase: 104806430, 104813034, 104817333, 104817785, 104821086, 104821286, 104825047; glucose-6-phosphate isomerase: 104798643, 104800044, 104806836.
- alpha-D-Glucose 6-phosphate <=> beta-D-Fructose 6-phosphate (R02740, EC 5.3.1.9). Catalysed by glucose-6-phosphate isomerase: 104798643, 104800044, 104806836.
- D-Fructose 6-phosphate <=> D-Fructose 1,6-bisphosphate. Diphosphate + D-Fructose 6-phosphate <=> Orthophosphate + D-Fructose 1,6-bisphosphate (R00764, EC 2.7.1.90). Catalysed by diphosphate-dependent phosphofructokinase: 104804960, 104806322, 104809476, 104809665, 104812017, 104813730, 104818616.
- D-Glyceraldehyde 3-phosphate => 3-Phospho-D-glycerate. D-Glyceraldehyde 3-phosphate + NADP+ + H2O <=> 3-Phospho-D-glycerate + NADPH + H+ (R01058, EC 1.2.1.9). Catalysed by glyceraldehyde-3-phosphate dehydrogenase (NADP+): 104803567, 104803898.
- 2,3-Bisphospho-D-glycerate => 2-Phospho-D-glycerate. 2,3-Bisphospho-D-glycerate + H2O <=> 2-Phospho-D-glycerate + Orthophosphate (R09532, EC 3.1.3.80). Catalysed by multiple inositol-polyphosphate phosphatase / 2,3-bisphosphoglycerate 3-phosphatase: 104810121, 104824338.
- Pyruvate <=> Phosphoenolpyruvate. ATP + Pyruvate + Orthophosphate <=> AMP + Phosphoenolpyruvate + Diphosphate (R00206, EC 2.7.9.1). Catalysed by pyruvate, orthophosphate dikinase: 104820228.
- Acetate => Acetyl-CoA. ATP + Acetate + CoA <=> AMP + Diphosphate + Acetyl-CoA (R00235, EC 6.2.1.1). Catalysed by acetyl-CoA synthetase: 104809015, 104809016, 104815254; acetate/butyrate---CoA ligase: 104802600, 104820274, 104820275.
- 2-(alpha-Hydroxyethyl)thiamine diphosphate => Acetaldehyde. Acetaldehyde + Thiamin diphosphate <=> 2-(alpha-Hydroxyethyl)thiamine diphosphate (R00755, EC 4.1.1.1). Catalysed by pyruvate decarboxylase: 104805986, 104816205, 104823375, 104827046.
- Acetaldehyde <=> Acetate. Acetaldehyde + NAD+ + H2O <=> Acetate + NADH + H+ (R00710, EC 1.2.1.3). Catalysed by aldehyde dehydrogenase (NAD+): 104806831, 104811164, 104813155, 104818230, 104819135, 104819765, 104822138, 104822963, 104824647; aldehyde dehydrogenase family 7 member A1: 104815620.
- (S)-Lactate <=> Pyruvate. (S)-Lactate + NAD+ <=> Pyruvate + NADH + H+ (R00703, EC 1.1.1.27). Catalysed by L-lactate dehydrogenase: 104798465, 104813333.
- Ethanol <=> Acetaldehyde. Ethanol + NADP+ <=> Acetaldehyde + NADPH + H+ (R00746, EC 1.1.1.2). Catalysed by alcohol dehydrogenase (NADP+): 104805608, 104806546, 104816649.
- Ethanol <=> Acetaldehyde. Ethanol + NAD+ <=> Acetaldehyde + NADH + H+ (R00754, EC 1.1.1.1). Catalysed by alcohol dehydrogenase: 104798999, 104806455, 104809295; S-(hydroxymethyl)glutathione dehydrogenase / alcohol dehydrogenase: 104806923, 104826054; alcohol dehydrogenase class-P: 104798873, 104798999, 104806455, 104806844, 104809295, 104812075.
- D-Glucose 1-phosphate <=> alpha-D-Glucose 6-phosphate (R00959, EC 5.4.2.2). Catalysed by phosphoglucomutase: 104811497, 104822997.

Compounds on the reference map, across all species
Pyruvate; Acetyl-CoA; D-Glucose; Acetate; Oxaloacetate; Thiamin diphosphate; Phosphoenolpyruvate; Acetaldehyde; D-Fructose 6-phosphate; D-Glucose 1-phosphate; Glycerone phosphate; D-Glyceraldehyde 3-phosphate; (S)-Lactate; 3-Phospho-D-glycerate; beta-D-Glucose; 3-Phospho-D-glyceroyl phosphate; alpha-D-Glucose; D-Fructose 1,6-bisphosphate; Ethanol; 2-Phospho-D-glycerate; alpha-D-Glucose 6-phosphate; 2,3-Bisphospho-D-glycerate; beta-D-Glucose 6-phosphate; Salicin; 2-(alpha-Hydroxyethyl)thiamine diphosphate; Arbutin; Arbutin 6-phosphate; Salicin 6-phosphate; Enzyme N6-(lipoyl)lysine; Enzyme N6-(dihydrolipoyl)lysine; [Dihydrolipoyllysine-residue acetyltransferase] S-acetyldihydrolipoyllysine

Modules complete in this genome
- Glycolysis, core module involving three-carbon compounds (M00002)
- Gluconeogenesis, oxaloacetate => fructose-6P (M00003)
- Glycolysis (Embden-Meyerhof pathway), glucose => pyruvate (M00001)
- Pyruvate oxidation, pyruvate => acetyl-CoA (M00307)

Related pathways
- Citrate cycle (TCA cycle); Pentose phosphate pathway; Starch and sucrose metabolism; Pyruvate metabolism; Propanoate metabolism; Carbon fixation by Calvin cycle
